Protein sumoylation in Serendipita indica DSM 11827

Class: Protein modification. Proteins placed by automatic annotation (unreviewed entries).

Other members. Genes: PIIN_03030 (G4TCU3), PIIN_05136 (G4TIR6), PIIN_06678 (G4TN40)
